Protein biosynthesis > translation initiation > Pre-Initiation Complex (PIC) module > eIF3 mRNA-to-PIC binding complex > component eIF3l
Allium sativum, MapMan bin assignment (PLAZA 5.0)

Identifier: 17.4.1.3.12
Parent bin: Protein biosynthesis > translation initiation > Pre-Initiation Complex (PIC) module > eIF3 mRNA-to-PIC binding complex

Genes assigned to this bin (1):
- Asa5G02836
